Gut microbiome atlas model msp_0920: Phenylalanine metabolism
Organism: unclassified Prevotellaceae (metagenomic species pangenome msp_0920)
7 reactions.
The model file names no subsystems; reactions are grouped by the subsystem or pathway that their identifiers have in BiGG, VMH, KEGG or MetaCyc, so a group may be only a fragment of its pathway.

- NAD + CoA + Acetaldehyde => NADH + Acetyl-CoA + H+ in the cytosol. acetaldehyde:NAD+ oxidoreductase (CoA-acetylating) (EC 1.2.1.10), no gene assigned.
- 2-Oxoglutarate + L-Phenylalanine <=> L-Glutamate + Phenylpyruvate in the cytosol. L-Phenylalanine:2-oxoglutarate aminotransferase (EC 2.6.1.1, 2.6.1.1, 2.6.1.9, 2.6.1.5, 2.6.1.57, 2.6.1.58, 2.6.1.9), no gene assigned.
- CoA + 3-Oxoadipyl-CoA => Acetyl-CoA + Succinyl-CoA in the cytosol. Succinyl-CoA:acetyl-CoA C-acyltransferase (EC 2.3.1.16, 2.3.1.174), no gene assigned.
- H2O + Hippurate <=> Glycine + Benzoate in the cytosol. N-Benzoylglycine amidohydrolase (EC 3.5.1.32), no gene assigned.
- S-Adenosyl-L-methionine + Caffeoyl-CoA => S-Adenosyl-homocysteine + H+ + Feruloyl-CoA in the cytosol. S-Adenosyl-L-methionine:caffeoyl-CoA 3-O-methyltransferase (EC 2.1.1.104), no gene assigned.
- ATP + CoA + PACT => PPi + AMP + Phenylacetyl-CoA in the cytosol. Phenylacetate:CoA ligase (EC 6.2.1.30), no gene assigned.
- H2O + 5-Carboxy-2-pentenoyl-CoA => (3S)-3-Hydroxyadipyl-CoA in the cytosol. (3S)-3-hydroxyacyl-CoA hydro-lyase (EC 4.2.1.17), no gene assigned.